Organism: Serratia marcescens sub marcescens Db11, genome GCF_000513215.1 (Gammaproteobacteria); 21 of 26 orthologous groups of one pathway present.

- AlaS, Alanyl-tRNA synthetase (COG0013; EC 6.1.1.7): SMDB11_RS00765 (WP_025301635.1, 875 aa)
- AsnS, Aspartyl/asparaginyl-tRNA synthetase (COG0017; EC 6.1.1.22): SMDB11_RS05045 (WP_004928205.1, 466 aa)
- ArgS, Arginyl-tRNA synthetase (COG0018; EC 6.1.1.19): SMDB11_RS10210 (WP_025303138.1, 576 aa)
- AspS, Aspartyl-tRNA synthetase (COG0173; EC 6.1.1.12): SMDB11_RS10145 (WP_025303127.1, 594 aa)
- CysS, Cysteinyl-tRNA synthetase (COG0215; EC 6.1.1.16): SMDB11_RS02060 (WP_025301817.1, 461 aa)
- GatA, Asp-tRNAAsn/Glu-tRNAGln amidotransferase A subunit or related amidase (COG0154; EC 6.3.5.7): SMDB11_RS03405 (WP_025302017.1, 609 aa), SMDB11_RS11960 (WP_025303428.1, 455 aa), SMDB11_RS16385 (WP_025304138.1, 448 aa)
- GlyS, Glycyl-tRNA synthetase beta subunit (COG0751; EC 6.1.1.14): SMDB11_RS20765 (WP_025304779.1, 689 aa)
- GlyQ, Glycyl-tRNA synthetase alpha subunit (COG0752; EC 6.1.1.14): SMDB11_RS20760 (WP_025304778.1, 305 aa)
- HisS, Histidyl-tRNA synthetase (COG0124; EC 6.1.1.21): SMDB11_RS14865 (WP_025303909.1, 424 aa)
- IleS, Isoleucyl-tRNA synthetase (COG0060; EC 6.1.1.5): SMDB11_RS00080 (WP_025301523.1, 938 aa)
- LeuS, Leucyl-tRNA synthetase (COG0495; EC 6.1.1.4): SMDB11_RS02240 (WP_025301843.1, 860 aa)
- LysU, Lysyl-tRNA synthetase (class II) (COG1190; EC 6.1.1.6): SMDB11_RS16250 (WP_004931697.1, 505 aa)
- MetG, Methionyl-tRNA synthetase (COG0143; EC 6.1.1.10): SMDB11_RS04210 (WP_025302157.1, 675 aa)
- PheS, Phenylalanyl-tRNA synthetase alpha subunit (COG0016; EC 6.1.1.20): SMDB11_RS07045 (WP_025302617.1, 327 aa)
- PheT, Phenylalanyl-tRNA synthetase beta subunit (COG0072; EC 6.1.1.20): SMDB11_RS07050 (WP_025302618.1, 795 aa)
- ProS, Prolyl-tRNA synthetase (COG0442; EC 6.1.1.15): SMDB11_RS15600 (WP_025304013.1, 572 aa)
- SerS, Seryl-tRNA synthetase (COG0172; EC 6.1.1.11): SMDB11_RS04880 (WP_025302270.1, 430 aa)
- TrpS, Tryptophanyl-tRNA synthetase (COG0180; EC 6.1.1.2): SMDB11_RS03370 (WP_025302012.1, 335 aa), SMDB11_RS19080 (WP_025304534.1, 335 aa)
- TyrS, Tyrosyl-tRNA synthetase (COG0162; EC 6.1.1.1): SMDB11_RS07415 (WP_025302669.1, 424 aa)
- ThrS, Threonyl-tRNA synthetase (COG0441; EC 6.1.1.3): SMDB11_RS07025 (WP_025159696.1, 642 aa)
- ValS, Valyl-tRNA synthetase (COG0525; EC 6.1.1.9): SMDB11_RS23040 (WP_025305118.1, 958 aa)
Not found in this genome: GatB (COG0064), GatC (COG0721), GRS1 (COG0423), LysS (COG1384), SepRS (COG2024)

Pathway or system: Aminoacyl-tRNA synthetases.
